Clusters of the STRING functional association network
Organism: Capsicum annuum

Mixed, incl. Bap31/Bap29 transmembrane region, and Cellular response to absence of light: T459_00557, T459_05904, T459_01278, T459_34471, T459_26252, T459_21922, T459_19546, T459_20904, T459_16739, T459_01859
Mixed, incl. Cellular response to absence of light, and WEB family: T459_00557, T459_21922, T459_19546, T459_20904, T459_16739
Mixed, incl. Aquaporin SIP1-1/2-like, and Hydrophobic seed protein domain: T459_21981, T459_34379, T459_29636, T459_25732, T459_22879, T459_17110, T459_00521
Nuclear exosome (RNase complex): T459_26493, T459_30374, T459_05971, T459_08413, T459_11663, T459_14880, T459_18144, T459_17767, T459_19347, T459_19970, T459_32500, T459_21947, T459_15908, T459_06104, T459_03977
Mixed, incl. PABC (PABP) domain, and Protein of unknown function DUF688: T459_21645, T459_23160, T459_23341, T459_24423, T459_13439, T459_04103, T459_06460
Mostly uncharacterized, incl. Hydrophobic seed protein domain, and Non-specific lipid-transfer protein type 2: T459_11727, T459_17106, T459_35715, T459_33794, T459_29024, T459_27293, T459_25344, T459_25743, T459_23631, T459_24243, T459_24422, T459_19760, T459_20287, T459_11699, T459_10265, T459_00559
Mixed, incl. Innate immune response activating cell surface receptor signaling pathway, and Protein of unknown function (DUF1666): T459_33794, T459_27293, T459_25344, T459_23631, T459_24422, T459_11699, T459_10265, T459_00559
Hydrophobic seed protein domain, and Drug ADME: T459_17106, T459_35715, T459_25743, T459_24243, T459_20287
Nuclear exosome (RNase complex): T459_30374, T459_08413, T459_11663, T459_14880, T459_18144, T459_17767, T459_19347, T459_19970, T459_21947, T459_03977
Mixed, incl. Non-specific lipid-transfer protein type 2, and Protein of unknown function (DUF1666): T459_17166, T459_35613, T459_34293, T459_24244, T459_16224, T459_16831, T459_04213, T459_04786, T459_05132, T459_06459
Mixed, incl. Non-specific lipid-transfer protein type 2, and Plant non-specific lipid-transfer protein/Par allergen: T459_17166, T459_34293, T459_24244, T459_16831, T459_06459
Mixed, incl. Petal formation-expressed, and D-mannose binding lectin: T459_25278, T459_23244, T459_23284, T459_20178, T459_16909, T459_04380
Mixed, incl. Non-specific lipid-transfer protein type 2, and Microgametogenesis: T459_34918, T459_34257, T459_16167, T459_12672, T459_06458
Butyrate Response Factor 1 (BRF1) binds and destabilizes mRNA: T459_30374, T459_08413, T459_11663, T459_14880, T459_03977
Mixed, incl. Negative regulation of unidimensional cell growth, and Transcription factor PRE: T459_14589, T459_13643, T459_17717, T459_31662, T459_22527
Mixed, incl. Innate immune response activating cell surface receptor signaling pathway, and Protein of unknown function (DUF3339): T459_32408, T459_22525, T459_23245, T459_11850, T459_00518, T459_03527
Mixed, incl. Non-specific lipid-transfer protein type 2, and Leaf vascular tissue pattern formation: T459_05013, T459_11722, T459_30146, T459_21422, T459_13790
Mixed, incl. Protein of unknown function (DUF642), and MORF/ORRM1/DAG-like: T459_29093, T459_22486, T459_15798, T459_11235, T459_08943, T459_06982, T459_02555
Mixed, incl. Protein of unknown function DUF1195, and LysM domain: T459_21618, T459_24778, T459_11837, T459_10160, T459_31230, T459_25106, T459_23757, T459_17590, T459_11750, T459_04245, T459_04535, T459_04544, T459_00558
Mixed, incl. Protein of unknown function DUF1195, and CRM domain-containing protein At3g25440-like: T459_21618, T459_31230, T459_23757, T459_11750, T459_04544, T459_00558
Mixed, incl. Negative regulation of unidimensional cell growth, and MORF/ORRM1/DAG-like: T459_13642, T459_34159, T459_25939, T459_21408, T459_06880
Mostly uncharacterized, incl. Protein of unknown function DUF1195, and Domain of unknown function DUF4408: T459_13244, T459_35580, T459_30143, T459_30421, T459_28706, T459_25155, T459_25343, T459_26267, T459_26250, T459_24438, T459_21902, T459_20680, T459_20893, T459_07581, T459_08113, T459_08358, T459_02802
Mostly uncharacterized, incl. Protein of unknown function DUF1195, and Protein DEHYDRATION-INDUCED 19: T459_13244, T459_35580, T459_30143, T459_30421, T459_28706, T459_25155, T459_26267, T459_26250, T459_21902, T459_08113, T459_08358
Mixed, incl. Protein of unknown function DUF1195, and Protein of unknown function DUF2045: T459_13244, T459_30143, T459_28706, T459_25155, T459_26267, T459_08358
Mixed, incl. Protein DEHYDRATION-INDUCED 19, and LysM domain receptor kinase CERK1/LYK3-like: T459_35580, T459_30421, T459_26250, T459_21902, T459_08113
Mixed, incl. Domain of unknown function DUF4408, and Cotton fibre expressed protein: T459_25343, T459_24438, T459_20680, T459_20893, T459_07581, T459_02802
Mixed, incl. Heavy metal-associated isoprenylated plant protein 4/7/8/17/18/19, and Replication protein A OB domain: T459_10860, T459_27760, T459_25793, T459_17927, T459_04809
Mostly uncharacterized, incl. Protein of unknown function DUF1195, and Protein of unknown function DUF2045: T459_24626, T459_08118, T459_35428, T459_27144, T459_28225, T459_28885, T459_18989, T459_19428, T459_14303, T459_11783, T459_04288, T459_04956, T459_06309
Mixed, incl. Protein of unknown function DUF1195, and Protein of unknown function DUF2045: T459_28225, T459_14303, T459_11783, T459_04956, T459_06309
Mixed, incl. Protein of unknown function, DUF573, and BURP domain: T459_08118, T459_35428, T459_27144, T459_28885, T459_19428, T459_04288
Mixed, incl. Protein APEM9, and Protein of unknown function (DUF1666): T459_34991, T459_33262, T459_04885, T459_05341, T459_06987, T459_03267
Mixed, incl. Plant non-specific lipid-transfer protein/Par allergen, and Receptor-like kinase WAK-like: T459_17761, T459_35790, T459_34502, T459_30831, T459_28414, T459_25289, T459_25285, T459_18944, T459_13740, T459_13187, T459_07570, T459_04598
Mixed, incl. Plant non-specific lipid-transfer protein/Par allergen: T459_17761, T459_34502, T459_25285, T459_18944, T459_04598
Nuclear-transcribed mRNA catabolic process, exonucleolytic, 3-5: T459_10782, T459_23687, T459_16247, T459_11867, T459_12114
Mixed, incl. Receptor-like kinase WAK-like, and Plant non-specific lipid-transfer protein/Par allergen: T459_28414, T459_25289, T459_13740, T459_13187, T459_07570
Mixed, incl. Plant non-specific lipid-transfer protein/Par allergen, and Dehydrin: T459_21647, T459_00560, T459_02800, T459_13533, T459_35701, T459_35286, T459_32558, T459_31155, T459_26885, T459_27292, T459_24271, T459_17164, T459_15147, T459_12892, T459_09628, T459_05193, T459_05664, T459_06387, T459_01020, T459_03044
Mostly uncharacterized, incl. Dehydrin, and Protein of unknown function (DUF1666): T459_21647, T459_13533, T459_32558, T459_31155, T459_26885, T459_27292, T459_24271, T459_15147, T459_12892, T459_05193, T459_05664, T459_06387, T459_03044
Mixed, incl. C1 domain, and Ovate protein family: T459_21647, T459_13533, T459_32558, T459_31155, T459_26885, T459_24271, T459_15147
Mixed, incl. Phloem protein 2, and Xylanase inhibitor C-terminal: T459_02800, T459_35701, T459_35286, T459_09628, T459_01020
Mostly uncharacterized, incl. Protein of unknown function wound-induced, and Protein of unknown function (DUF1666): T459_23167, T459_22772, T459_27693, T459_29309, T459_04776, T459_20065, T459_20070, T459_20064, T459_05910, T459_10280, LTP, T459_15013, T459_13389, T459_16619, T459_35605, T459_35597, T459_35576, T459_34806, T459_34678, T459_32267, T459_27328, T459_27654, T459_27656, T459_25263, T459_23470, T459_19115, T459_19148, T459_17163, T459_17602, T459_18117, T459_18344, T459_18552, T459_13762, T459_13763, T459_14134, T459_11108, T459_11709, T459_12029, T459_12187, T459_12915, T459_09512, T459_10064, T459_10770, T459_04576, T459_04691, T459_05407, T459_01502, T459_01596, T459_02014, T459_01193
